MapMan bin: RNA biosynthesis > RNA polymerase II-dependent transcription > RNA polymerase-II assembly and nuclear import
Species: Musa acuminata
Database: MapMan bin assignment (PLAZA 5.0)
Identifier: 15.3.1
Parent bin: RNA biosynthesis > RNA polymerase II-dependent transcription
Child terms with annotated genes: RNA biosynthesis > RNA polymerase II-dependent transcription > RNA polymerase-II assembly and nuclear import > assembly factor (RPAP3) (1); RNA biosynthesis > RNA polymerase II-dependent transcription > RNA polymerase-II assembly and nuclear import > nuclear import factor (RIMA) (1); RNA biosynthesis > RNA polymerase II-dependent transcription > RNA polymerase-II assembly and nuclear import > nuclear import factor (GPN1/QQT2) (2); RNA biosynthesis > RNA polymerase II-dependent transcription > RNA polymerase-II assembly and nuclear import > nuclear import factor (GPN2/QQT1) (1); RNA biosynthesis > RNA polymerase II-dependent transcription > RNA polymerase-II assembly and nuclear import > nuclear import factor (GPN3) (1)

RNA biosynthesis > RNA polymerase II-dependent transcription > RNA polymerase-II assembly and nuclear import > assembly factor (RPAP3) (1):
Ma01_g17530

RNA biosynthesis > RNA polymerase II-dependent transcription > RNA polymerase-II assembly and nuclear import > nuclear import factor (RIMA) (1):
Ma02_g09930

RNA biosynthesis > RNA polymerase II-dependent transcription > RNA polymerase-II assembly and nuclear import > nuclear import factor (GPN1/QQT2) (2):
Ma02_g00330, Ma11_g14630

RNA biosynthesis > RNA polymerase II-dependent transcription > RNA polymerase-II assembly and nuclear import > nuclear import factor (GPN2/QQT1) (1):
Ma09_g08180

RNA biosynthesis > RNA polymerase II-dependent transcription > RNA polymerase-II assembly and nuclear import > nuclear import factor (GPN3) (1):
Ma00_g00940
